Peptidyl-diphthamide biosynthesis in Phytophthora sojae strain P6497

Class: Protein modification. Proteins placed by automatic annotation (unreviewed entries).

Member: 2-(3-amino-3-carboxypropyl)histidine synthase (EC 2.5.1.108). Genes: PHYSODRAFT_297671 (G4Z0Q5)
  L-histidyl-[translation elongation factor 2] + S-adenosyl-L-methionine = 2-[(3S)-amino-3-carboxypropyl]-L-histidyl-[translation elongation factor 2] + S-methyl-5'-thioadenosine + H(+) [RHEA:36783]
Other members. Genes: PHYSODRAFT_475147 (G4YLK0)
